Pathway: Polyketide sugar unit biosynthesis - Shewanella inventionis
KEGG pathway sinv00523
Organism: Shewanella inventionis (Prokaryotes > Bacteria > other Gammaproteobacteria > Shewanella)
Genes are placed on KEGG's reference pathway by orthology. The organism may not use every step.
Class: Metabolism > Metabolism of terpenoids and polyketides

## dTDP-L-Rha biosynthesis, Glc-1P => dTDP-L-Rha (module M00793, complete in this genome)
Step 1: D-Glucose 1-phosphate => dTDP-glucose. dTTP + D-Glucose 1-phosphate <=> Diphosphate + dTDP-glucose (R02328, EC 2.7.7.24). Catalysed by glucose-1-phosphate thymidylyltransferase: rfbA (K8B83_17040), rfbA (K8B83_17725).
Step 2: dTDP-glucose => dTDP-4-oxo-6-deoxy-D-glucose. dTDP-glucose <=> dTDP-4-oxo-6-deoxy-D-glucose + H2O (R06513, EC 4.2.1.46). Catalysed by dTDP-glucose 4,6-dehydratase: rfbB (K8B83_17050), rfbB (K8B83_17730).
Step 3: dTDP-4-oxo-6-deoxy-D-glucose <=> dTDP-4-dehydro-beta-L-rhamnose (R06514, EC 5.1.3.13). Catalysed by dTDP-4-dehydrorhamnose 3,5-epimerase: rfbC (K8B83_17045), rfbC (K8B83_17715).
Step 4: dTDP-4-dehydro-beta-L-rhamnose => dTDP-L-rhamnose. dTDP-L-rhamnose + NADP+ <=> dTDP-4-dehydro-beta-L-rhamnose + NADPH + H+ (R02777, EC 1.1.1.133). Catalysed by dTDP-4-dehydrorhamnose reductase: rfbD (K8B83_17055), rfbD (K8B83_17720).

## Modules complete in this genome
- dTDP-L-Rha biosynthesis, Glc-1P => dTDP-L-Rha (M00793)
